Organism: Cnuibacter physcomitrellae. Proteins placed by automatic annotation (unreviewed entries).

Sub-pathway: CoA from (R)-pantothenate
Step 1 of 5: pantothenate kinase (EC 2.7.1.33). Genes: coaA (B5808_04890, A0A1X9LHG9)
  (R)-pantothenate + ATP = (R)-4'-phosphopantothenate + ADP + H(+) [RHEA:16373]
Step 3 of 5: phosphopantothenoylcysteine decarboxylase (EC 4.1.1.36); phosphopantothenate--cysteine ligase (CTP) (EC 6.3.2.5). Genes: coaBC (B5808_09330, A0A1X9LQJ0)
  N-[(R)-4-phosphopantothenoyl]-L-cysteine + H(+) = (R)-4'-phosphopantetheine + CO2 [RHEA:16793]
  (R)-4'-phosphopantothenate + L-cysteine + CTP = N-[(R)-4-phosphopantothenoyl]-L-cysteine + CMP + diphosphate + H(+) [RHEA:19397]
Step 4 of 5: pantetheine-phosphate adenylyltransferase (EC 2.7.7.3). Genes: coaD (B5808_12005, A0A1X9LL71)
  (R)-4'-phosphopantetheine + ATP + H(+) = 3'-dephospho-CoA + diphosphate [RHEA:19801]
Step 5 of 5: dephospho-CoA kinase (EC 2.7.1.24). Genes: coaE (B5808_09155, A0A1X9LJN8)
  3'-dephospho-CoA + ATP = ADP + CoA + H(+) [RHEA:18245]

Pathway: coenzyme A biosynthesis (cofactor biosynthesis) in Cnuibacter physcomitrellae.
